# Protein translocation > nucleus > nucleocytoplasmic transport > nuclear pore complex (NPC) > outer ring

Organism: Panicum hallii
Source: MapMan bin assignment (PLAZA 5.0)

Protein translocation > nucleus > nucleocytoplasmic transport > nuclear pore complex (NPC) > outer ring > scaffold nucleoporin (NUP160) (1):
Pahal.1G032600

Protein translocation > nucleus > nucleocytoplasmic transport > nuclear pore complex (NPC) > outer ring > scaffold nucleoporin (ELYS) (1):
Pahal.9G096600

Protein translocation > nucleus > nucleocytoplasmic transport > nuclear pore complex (NPC) > outer ring > scaffold nucleoporin (NUP107) (1):
Pahal.8G246000

Protein translocation > nucleus > nucleocytoplasmic transport > nuclear pore complex (NPC) > outer ring > scaffold nucleoporin (NUP133) (1):
Pahal.9G547700

Protein translocation > nucleus > nucleocytoplasmic transport > nuclear pore complex (NPC) > outer ring > scaffold nucleoporin (NUP96/MOS3) (1):
- Pahal.9G587000

Protein translocation > nucleus > nucleocytoplasmic transport > nuclear pore complex (NPC) > outer ring > scaffold nucleoporin (NUP75/85) (1):
Pahal.5G162200

Protein translocation > nucleus > nucleocytoplasmic transport > nuclear pore complex (NPC) > outer ring > scaffold nucleoporin (NUP43) (1):
Pahal.6G100300

Protein translocation > nucleus > nucleocytoplasmic transport > nuclear pore complex (NPC) > outer ring > scaffold nucleoporin (SEH1) (1):
- Pahal.5G240400

Protein translocation > nucleus > nucleocytoplasmic transport > nuclear pore complex (NPC) > outer ring > scaffold nucleoporin (ALADIN) (6):
- Pahal.2G087200
- Pahal.3G017000
- Pahal.8G018701
- Pahal.8G018801
- Pahal.8G019000
- Pahal.8G019200

Protein translocation > nucleus > nucleocytoplasmic transport > nuclear pore complex (NPC) > outer ring > scaffold nucleoporin (RAE1) (2):
Pahal.5G232600, Pahal.6G054200

Identifier: 23.5.1.1.1
Parent bin: Protein translocation > nucleus > nucleocytoplasmic transport > nuclear pore complex (NPC)
Child terms with annotated genes: Protein translocation > nucleus > nucleocytoplasmic transport > nuclear pore complex (NPC) > outer ring > scaffold nucleoporin (NUP160) (1); Protein translocation > nucleus > nucleocytoplasmic transport > nuclear pore complex (NPC) > outer ring > scaffold nucleoporin (ELYS) (1); Protein translocation > nucleus > nucleocytoplasmic transport > nuclear pore complex (NPC) > outer ring > scaffold nucleoporin (NUP107) (1); Protein translocation > nucleus > nucleocytoplasmic transport > nuclear pore complex (NPC) > outer ring > scaffold nucleoporin (NUP133) (1); Protein translocation > nucleus > nucleocytoplasmic transport > nuclear pore complex (NPC) > outer ring > scaffold nucleoporin (NUP96/MOS3) (1); Protein translocation > nucleus > nucleocytoplasmic transport > nuclear pore complex (NPC) > outer ring > scaffold nucleoporin (NUP75/85) (1); Protein translocation > nucleus > nucleocytoplasmic transport > nuclear pore complex (NPC) > outer ring > scaffold nucleoporin (NUP43) (1); Protein translocation > nucleus > nucleocytoplasmic transport > nuclear pore complex (NPC) > outer ring > scaffold nucleoporin (SEH1) (1); Protein translocation > nucleus > nucleocytoplasmic transport > nuclear pore complex (NPC) > outer ring > scaffold nucleoporin (ALADIN) (6); Protein translocation > nucleus > nucleocytoplasmic transport > nuclear pore complex (NPC) > outer ring > scaffold nucleoporin (RAE1) (2)
